Pathway: Sulfur relay system - Schaalia odontolytica
KEGG pathway soo04122
Organism: Schaalia odontolytica (Prokaryotes > Bacteria > Actinomycetota > Schaalia)
Projected from a reference pathway through KEGG orthologs, so not all of it need apply to this organism.
Class: Genetic Information Processing > Folding, sorting and degradation

Ubiquitin and ubiquitin-like proteins (Ubls) are signalling messengers that control many cellular functions, such as cell proliferation, apoptosis, and DNA repair. It is suggested that Ub-protein modification evolved from prokaryotic sulfurtransfer systems. Molybdenum cofactor (Moco) and thiamin are sulfur-containing cofactors whose biosynthesis includes a key sulfur transfer step that uses unique sulfur carrier proteins, MoaD and ThiS. Ubiquitin, MoaD, and ThiS are all structurally related proteins whose C-termini are activated through adenylation by homologous E1-like enzymes. s2T biosynthesis may share similar chemistry with Moco and thiamin synthesis. In Saccharomyces cerevisiae, Urm1 and Uba4 function as part of a ubl protein conjugation system, though they have sequence homology to bacterial sulfur-transfer enzymes and the ability to function in sulfur transfer.

## Interactions and regulation (reference wiring, genes placed by orthology)
FBF35_04270 [iscS] activates FBF35_01080 [moeZR].

## Genes
FBF35_04270: aminotransferase class V-fold PLP-dependent enzyme [K04487; EC 2.8.1.7]
mnmA (FBF35_04275): tRNA 2-thiouridine(34) synthase MnmA [K00566; EC 2.8.1.13]
FBF35_01075: molybdenum cofactor biosynthesis protein MoaE [K03635; EC 2.8.1.12]
moaA (FBF35_01040): GTP 3',8-cyclase MoaA [K03639; EC 4.1.99.22]
FBF35_01080: HesA/MoeB/ThiF family protein [K21147; EC 2.7.7.80, 2.7.7.-, 2.8.1.11, 2.8.1.-]
moaC (FBF35_01030): cyclic pyranopterin monophosphate synthase MoaC [K03637; EC 4.6.1.17]
